16bestgem Undaria pinnatifida, a genome-scale metabolic model of Undaria pinnatifida: subsystems with one or two reactions (part 3 of 10)

- 2-oxoglutarate + L-alanine <-> L-glutamate + pyruvate in the cytosol. L-Alanine:2-oxoglutarate aminotransferase, encoded by (UNPIN0061CG0350) or (UNPIN0050CG0270 and UNPIN1883CG0030) or (UNPIN0050CG0270 and UNPIN0061CG0350 and UNPIN1883CG0030) or (UNPIN0105CG0130 and UNPIN1883CG0020 and UNPIN2679CG0040) or (UNPIN1930CG0020 and UNPIN0889CG0070 and UNPIN2479CG0010 and UNPIN0889CG0080 and UNPIN0700CG0100).
- (R)-lactate + NAD+ <-> pyruvate + NADH + H+ in the cytosol. (R)-Lactate:NAD+ oxidoreductase, encoded by (UNPIN0084CG0250) or (UNPIN0280CG0030) or (UNPIN0425CG0040) or (UNPIN0175CG0120) or (UNPIN0657CG0050).
Subsystem: PWY-8188

- 2-oxoglutarate + L-alanine <-> L-glutamate + pyruvate in the cytosol. L-Alanine:2-oxoglutarate aminotransferase, encoded by (UNPIN0061CG0350) or (UNPIN0050CG0270 and UNPIN1883CG0030) or (UNPIN0050CG0270 and UNPIN0061CG0350 and UNPIN1883CG0030) or (UNPIN0105CG0130 and UNPIN1883CG0020 and UNPIN2679CG0040) or (UNPIN1930CG0020 and UNPIN0889CG0070 and UNPIN2479CG0010 and UNPIN0889CG0080 and UNPIN0700CG0100).
Subsystem: PWY-8189

- ethanol + NAD+ <-> acetaldehyde + NADH + H+ in the cytosol. Ethanol:NAD+ oxidoreductase, encoded by (UNPIN0048CG0030 and UNPIN0915CG0060 and UNPIN0915CG0050 and UNPIN0048CG0040 and UNPIN0048CG0010 and UNPIN0048CG0020 and UNPIN0048CG0050) or (UNPIN0280CG0070) or (UNPIN0250CG0020) or (UNPIN0889CG0010) or (UNPIN0889CG0020 and UNPIN0889CG0010) or (UNPIN2591CG0010 and UNPIN1120CG0040 and UNPIN2893CG0010 and UNPIN2812CG0010) or (UNPIN2591CG0010 and UNPIN1120CG0040 and UNPIN2893CG0010 and UNPIN2812CG0010 and UNPIN0460CG0010) or (UNPIN0053CG0130) or (UNPIN0018CG0230) or (UNPIN1120CG0030).
Subsystem: acetaldehyde biosynthesis I

- ethanol + NAD+ <-> acetaldehyde + NADH + H+ in the cytosol. Ethanol:NAD+ oxidoreductase, encoded by (UNPIN0048CG0030 and UNPIN0915CG0060 and UNPIN0915CG0050 and UNPIN0048CG0040 and UNPIN0048CG0010 and UNPIN0048CG0020 and UNPIN0048CG0050) or (UNPIN0280CG0070) or (UNPIN0250CG0020) or (UNPIN0889CG0010) or (UNPIN0889CG0020 and UNPIN0889CG0010) or (UNPIN2591CG0010 and UNPIN1120CG0040 and UNPIN2893CG0010 and UNPIN2812CG0010) or (UNPIN2591CG0010 and UNPIN1120CG0040 and UNPIN2893CG0010 and UNPIN2812CG0010 and UNPIN0460CG0010) or (UNPIN0053CG0130) or (UNPIN0018CG0230) or (UNPIN1120CG0030).
Subsystem: pyruvate fermentation to ethanol I

- ethanol + NAD+ <-> acetaldehyde + NADH + H+ in the cytosol. Ethanol:NAD+ oxidoreductase, encoded by (UNPIN0048CG0030 and UNPIN0915CG0060 and UNPIN0915CG0050 and UNPIN0048CG0040 and UNPIN0048CG0010 and UNPIN0048CG0020 and UNPIN0048CG0050) or (UNPIN0280CG0070) or (UNPIN0250CG0020) or (UNPIN0889CG0010) or (UNPIN0889CG0020 and UNPIN0889CG0010) or (UNPIN2591CG0010 and UNPIN1120CG0040 and UNPIN2893CG0010 and UNPIN2812CG0010) or (UNPIN2591CG0010 and UNPIN1120CG0040 and UNPIN2893CG0010 and UNPIN2812CG0010 and UNPIN0460CG0010) or (UNPIN0053CG0130) or (UNPIN0018CG0230) or (UNPIN1120CG0030).
- phosphate + acetyl-CoA <-> acetyl phosphate + CoA in the cytosol. Acetyl-CoA:orthophosphate acetyltransferase, encoded by (UNPIN0005CG0810 and UNPIN0005CG0800) or (UNPIN0014CG0440) or (UNPIN0005CG0810).
Subsystem: acetylene degradation

- ethanol + NAD+ <-> acetaldehyde + NADH + H+ in the cytosol. Ethanol:NAD+ oxidoreductase, encoded by (UNPIN0048CG0030 and UNPIN0915CG0060 and UNPIN0915CG0050 and UNPIN0048CG0040 and UNPIN0048CG0010 and UNPIN0048CG0020 and UNPIN0048CG0050) or (UNPIN0280CG0070) or (UNPIN0250CG0020) or (UNPIN0889CG0010) or (UNPIN0889CG0020 and UNPIN0889CG0010) or (UNPIN2591CG0010 and UNPIN1120CG0040 and UNPIN2893CG0010 and UNPIN2812CG0010) or (UNPIN2591CG0010 and UNPIN1120CG0040 and UNPIN2893CG0010 and UNPIN2812CG0010 and UNPIN0460CG0010) or (UNPIN0053CG0130) or (UNPIN0018CG0230) or (UNPIN1120CG0030).
Subsystem: pyruvate fermentation to ethanol III

- ethanol + NAD+ <-> acetaldehyde + NADH + H+ in the cytosol. Ethanol:NAD+ oxidoreductase, encoded by (UNPIN0048CG0030 and UNPIN0915CG0060 and UNPIN0915CG0050 and UNPIN0048CG0040 and UNPIN0048CG0010 and UNPIN0048CG0020 and UNPIN0048CG0050) or (UNPIN0280CG0070) or (UNPIN0250CG0020) or (UNPIN0889CG0010) or (UNPIN0889CG0020 and UNPIN0889CG0010) or (UNPIN2591CG0010 and UNPIN1120CG0040 and UNPIN2893CG0010 and UNPIN2812CG0010) or (UNPIN2591CG0010 and UNPIN1120CG0040 and UNPIN2893CG0010 and UNPIN2812CG0010 and UNPIN0460CG0010) or (UNPIN0053CG0130) or (UNPIN0018CG0230) or (UNPIN1120CG0030).
- phosphate + acetyl-CoA <-> acetyl phosphate + CoA in the cytosol. Acetyl-CoA:orthophosphate acetyltransferase, encoded by (UNPIN0005CG0810 and UNPIN0005CG0800) or (UNPIN0014CG0440) or (UNPIN0005CG0810).
Subsystem: ethanolamine utilization

- ethanol + NAD+ <-> acetaldehyde + NADH + H+ in the cytosol. Ethanol:NAD+ oxidoreductase, encoded by (UNPIN0048CG0030 and UNPIN0915CG0060 and UNPIN0915CG0050 and UNPIN0048CG0040 and UNPIN0048CG0010 and UNPIN0048CG0020 and UNPIN0048CG0050) or (UNPIN0280CG0070) or (UNPIN0250CG0020) or (UNPIN0889CG0010) or (UNPIN0889CG0020 and UNPIN0889CG0010) or (UNPIN2591CG0010 and UNPIN1120CG0040 and UNPIN2893CG0010 and UNPIN2812CG0010) or (UNPIN2591CG0010 and UNPIN1120CG0040 and UNPIN2893CG0010 and UNPIN2812CG0010 and UNPIN0460CG0010) or (UNPIN0053CG0130) or (UNPIN0018CG0230) or (UNPIN1120CG0030).
Subsystem: ethanol degradation I

- ethanol + NAD+ <-> acetaldehyde + NADH + H+ in the cytosol. Ethanol:NAD+ oxidoreductase, encoded by (UNPIN0048CG0030 and UNPIN0915CG0060 and UNPIN0915CG0050 and UNPIN0048CG0040 and UNPIN0048CG0010 and UNPIN0048CG0020 and UNPIN0048CG0050) or (UNPIN0280CG0070) or (UNPIN0250CG0020) or (UNPIN0889CG0010) or (UNPIN0889CG0020 and UNPIN0889CG0010) or (UNPIN2591CG0010 and UNPIN1120CG0040 and UNPIN2893CG0010 and UNPIN2812CG0010) or (UNPIN2591CG0010 and UNPIN1120CG0040 and UNPIN2893CG0010 and UNPIN2812CG0010 and UNPIN0460CG0010) or (UNPIN0053CG0130) or (UNPIN0018CG0230) or (UNPIN1120CG0030).
Subsystem: pyruvate fermentation to ethanol II

- α,α-trehalose + H2O -> β-D-glucopyranose + α-D-glucopyranose in the cytosol. alpha,alpha-trehalase, encoded by (UNPIN0062CG0270) or (UNPIN0048CG0230) or (UNPIN2027CG0030) or (UNPIN0021CG0620) or (UNPIN0379CG0060) or (UNPIN0179CG0250 and UNPIN2027CG0020 and UNPIN2027CG0030) or (UNPIN0179CG0250).
- α-D-glucopyranose <-> β-D-glucopyranose in the cytosol. alpha-D-Glucose 1-epimerase, encoded by (UNPIN0554CG0030) or (UNPIN0279CG0190).
Subsystem: trehalose degradation VI (periplasmic)

- octane + dioxygen + 2 a reduced rubredoxin + 2 H+ -> octan-1-ol + H2O + 2 an oxidized rubredoxin in the cytosol. 1-hydroxylase, encoded by UNPIN0156CG0120.
Subsystem: octane oxidation

- H2O + allantoate -> (S)-ureidoglycolate + urea in the cytosol. Allantoate amidinohydrolase, encoded by UNPIN0493CG0130.
Subsystem: allantoin degradation to ureidoglycolate I (urea producing)

- melibiose + H2O -> Galactose + D-glucopyranose in the cytosol. alpha-galactosidase, encoded by (UNPIN0260CG0240) or (UNPIN0598CG0070) or (UNPIN0598CG0070 and UNPIN0260CG0250 and UNPIN0260CG0240) or (UNPIN0260CG0250 and UNPIN0260CG0240) or (UNPIN0260CG0250).
Subsystem: melibiose degradation

- aminoacetone + H2O + dioxygen -> methylglyoxal + ammonium + hydrogen peroxide in the cytosol. Aminoacetone:oxygen oxidoreductase(deaminating)(flavin-containing), encoded by (UNPIN0084CG0330) or (UNPIN0579CG0030) or (UNPIN0085CG0280) or (UNPIN0539CG0010).
Subsystem: L-threonine degradation III (to methylglyoxal)

- chorismate + L-glutamine -> H+ + anthranilate + L-glutamate + pyruvate in the cytosol. Chorismate pyruvate-lyase (amino-accepting), encoded by (UNPIN0005CG0080) or (UNPIN0611CG0100) or (UNPIN0509CG0080).
Subsystem: 4-hydroxy-2(1H)-quinolone biosynthesis

- chorismate + L-glutamine -> H+ + anthranilate + L-glutamate + pyruvate in the cytosol. Chorismate pyruvate-lyase (amino-accepting), encoded by (UNPIN0005CG0080) or (UNPIN0611CG0100) or (UNPIN0509CG0080).
Subsystem: acridone alkaloid biosynthesis

- 3 H+ + 3 malonyl-CoA + (E)-4-coumaroyl-CoA -> naringenin chalcone + 3 CO2 + 4 CoA in the cytosol. rxn01178, encoded by (UNPIN0848CG0020 and UNPIN0159CG0230) or (UNPIN0687CG0020) or (UNPIN0848CG0020 and UNPIN0687CG0020 and UNPIN0159CG0230).
- naringenin chalcone -> (2S)-naringenin in the cytosol. Naringenin chalcone isomerase, encoded by predicted_P_fluviatile_contig5_11150_1_vs_LG21;predicted_D_dichotoma_M_contig3457_11752_1_vs_LG21;predicted_D_dichotoma_M_contig471_14702_1_vs_LG15.
Subsystem: flavonoid biosynthesis (in equisetum)

- arachidonate + dioxygen -> (15S)-HpETE in the cytosol. Arachidonate:oxygen 15-oxidoreductase, encoded by (UNPIN0266CG0200 and UNPIN0266CG0190) or (UNPIN0458CG0010 and UNPIN0266CG0210 and UNPIN1384CG0030 and UNPIN1872CG0010 and UNPIN2136CG0020).
Subsystem: lipoxin biosynthesis

- L-arginine + H+ -> agmatine + CO2 in the cytosol. L-Arginine carboxy-lyase, encoded by UNPIN0009CG0340.
- S-adenosyl-L-methionine + H+ -> CO2 + S-adenosyl 3-(methylsulfanyl)propylamine in the cytosol. S-Adenosyl-L-methionine carboxy-lyase, encoded by (UNPIN0704CG0060) or (UNPIN0805CG0120 and UNPIN0029CG0040) or (UNPIN0029CG0040) or (UNPIN0805CG0120) or (UNPIN0323CG0170 and UNPIN0036CG0370).
Subsystem: spermidine biosynthesis III

- L-arginine + H+ -> agmatine + CO2 in the cytosol. L-Arginine carboxy-lyase, encoded by UNPIN0009CG0340.
Subsystem: arginine dependent acid resistance

- H2O + L-arginine <-> urea + L-ornithine in the cytosol. L-Arginine amidinohydrolase, encoded by (UNPIN0006CG0100) or (UNPIN0125CG0120) or (UNPIN0523CG0080 and UNPIN0547CG0100) or (UNPIN0325CG0130) or (UNPIN0328CG0070).
- L-ornithine -> L-proline + ammonium in the cytosol. L-Ornithine ammonia-lyase(cyclizing), encoded by UNPIN1168CG0040.
Subsystem: L-arginine degradation VII (arginase 3 pathway)

- H2O + L-arginine <-> urea + L-ornithine in the cytosol. L-Arginine amidinohydrolase, encoded by (UNPIN0006CG0100) or (UNPIN0125CG0120) or (UNPIN0523CG0080 and UNPIN0547CG0100) or (UNPIN0325CG0130) or (UNPIN0328CG0070).
- H+ + L-ornithine -> CO2 + putrescine in the cytosol. L-Ornithine carboxy-lyase, encoded by (UNPIN0029CG0040) or (UNPIN0088CG0500) or (UNPIN0805CG0120) or (UNPIN1032CG0070) or (UNPIN0805CG0120 and UNPIN0029CG0040) or (UNPIN3739CG0010 and UNPIN1067CG0020) or (UNPIN0088CG0490).
Subsystem: putrescine biosynthesis III

- L-tryptophan + H+ -> tryptamine + CO2 in the cytosol. L-Tryptophan decarboxy-lyase, encoded by (UNPIN0448CG0110) or (UNPIN0597CG0070) or (UNPIN0501CG0090) or (UNPIN0501CG0100 and UNPIN0501CG0090 and UNPIN0501CG0070) or (UNPIN0501CG0090 and UNPIN0501CG0070) or (UNPIN0045CG0280) or (UNPIN0448CG0120 and UNPIN1456CG0010 and UNPIN0448CG0140 and UNPIN0448CG0110 and UNPIN1974CG0010) or (UNPIN0501CG0070) or (UNPIN1974CG0010 and UNPIN0448CG0120 and UNPIN1456CG0010 and UNPIN0448CG0140).
- tryptamine + H2O + dioxygen -> ammonium + (indol-3-yl)acetaldehyde + hydrogen peroxide in the cytosol. Tryptamine:oxygen oxidoreductase(deaminating)(flavin-containing), encoded by (UNPIN0058CG0430 and UNPIN0535CG0120 and UNPIN3754CG0010) or (UNPIN0026CG0130).
Subsystem: L-tryptophan degradation VI (via tryptamine)

- L-tryptophan + H+ -> tryptamine + CO2 in the cytosol. L-Tryptophan decarboxy-lyase, encoded by (UNPIN0448CG0110) or (UNPIN0597CG0070) or (UNPIN0501CG0090) or (UNPIN0501CG0100 and UNPIN0501CG0090 and UNPIN0501CG0070) or (UNPIN0501CG0090 and UNPIN0501CG0070) or (UNPIN0045CG0280) or (UNPIN0448CG0120 and UNPIN1456CG0010 and UNPIN0448CG0140 and UNPIN0448CG0110 and UNPIN1974CG0010) or (UNPIN0501CG0070) or (UNPIN1974CG0010 and UNPIN0448CG0120 and UNPIN1456CG0010 and UNPIN0448CG0140).
Subsystem: hydroxycinnamic acid serotonin amides biosynthesis

- L-tryptophan + H+ -> tryptamine + CO2 in the cytosol. L-Tryptophan decarboxy-lyase, encoded by (UNPIN0448CG0110) or (UNPIN0597CG0070) or (UNPIN0501CG0090) or (UNPIN0501CG0100 and UNPIN0501CG0090 and UNPIN0501CG0070) or (UNPIN0501CG0090 and UNPIN0501CG0070) or (UNPIN0045CG0280) or (UNPIN0448CG0120 and UNPIN1456CG0010 and UNPIN0448CG0140 and UNPIN0448CG0110 and UNPIN1974CG0010) or (UNPIN0501CG0070) or (UNPIN1974CG0010 and UNPIN0448CG0120 and UNPIN1456CG0010 and UNPIN0448CG0140).
- 4-hydroxy-L-tryptophan + H+ -> 4-hydroxytryptamine + CO2 in the cytosol. RXN-19124, encoded by (UNPIN0501CG0100 and UNPIN0501CG0090 and UNPIN0501CG0070) or (UNPIN0448CG0120 and UNPIN1456CG0010 and UNPIN0448CG0140 and UNPIN0448CG0110 and UNPIN1974CG0010) or (UNPIN0597CG0070) or (UNPIN0448CG0110) or (UNPIN0501CG0090) or (UNPIN0501CG0090 and UNPIN0501CG0070) or (UNPIN0045CG0280) or (UNPIN0501CG0070) or (UNPIN1974CG0010 and UNPIN0448CG0120 and UNPIN1456CG0010 and UNPIN0448CG0140).
Subsystem: psilocybin biosynthesis

- L-tryptophan + H+ -> tryptamine + CO2 in the cytosol. L-Tryptophan decarboxy-lyase, encoded by (UNPIN0448CG0110) or (UNPIN0597CG0070) or (UNPIN0501CG0090) or (UNPIN0501CG0100 and UNPIN0501CG0090 and UNPIN0501CG0070) or (UNPIN0501CG0090 and UNPIN0501CG0070) or (UNPIN0045CG0280) or (UNPIN0448CG0120 and UNPIN1456CG0010 and UNPIN0448CG0140 and UNPIN0448CG0110 and UNPIN1974CG0010) or (UNPIN0501CG0070) or (UNPIN1974CG0010 and UNPIN0448CG0120 and UNPIN1456CG0010 and UNPIN0448CG0140).
Subsystem: secologanin and strictosidine biosynthesis

- L-tryptophan + H+ -> tryptamine + CO2 in the cytosol. L-Tryptophan decarboxy-lyase, encoded by (UNPIN0448CG0110) or (UNPIN0597CG0070) or (UNPIN0501CG0090) or (UNPIN0501CG0100 and UNPIN0501CG0090 and UNPIN0501CG0070) or (UNPIN0501CG0090 and UNPIN0501CG0070) or (UNPIN0045CG0280) or (UNPIN0448CG0120 and UNPIN1456CG0010 and UNPIN0448CG0140 and UNPIN0448CG0110 and UNPIN1974CG0010) or (UNPIN0501CG0070) or (UNPIN1974CG0010 and UNPIN0448CG0120 and UNPIN1456CG0010 and UNPIN0448CG0140).
Subsystem: beta-carboline biosynthesis

- ATP + L-aspartate + L-glutamine + H2O -> AMP + diphosphate + L-asparagine + L-glutamate + H+ in the cytosol. L-aspartate:L-glutamine amido-ligase (AMP-forming), encoded by (UNPIN0438CG0080) or (UNPIN0141CG0140).
Subsystem: L-asparagine biosynthesis I

- L-aspartate + 2-oxoglutarate <-> oxaloacetate + L-glutamate in the cytosol. L-Aspartate:2-oxoglutarate aminotransferase, encoded by (UNPIN0105CG0060) or (UNPIN0046CG0300) or (UNPIN0071CG0270) or (UNPIN0612CG0050) or (UNPIN0003CG0690) or (UNPIN0213CG0260).
Subsystem: L-glutamate degradation II

- L-aspartate + 2-oxoglutarate <-> oxaloacetate + L-glutamate in the cytosol. L-Aspartate:2-oxoglutarate aminotransferase, encoded by (UNPIN0105CG0060) or (UNPIN0046CG0300) or (UNPIN0071CG0270) or (UNPIN0612CG0050) or (UNPIN0003CG0690) or (UNPIN0213CG0260).
- (S)-malate + NAD+ <-> oxaloacetate + NADH + H+ in the cytosol. (S)-malate:NAD+ oxidoreductase, encoded by (UNPIN0175CG0090) or (UNPIN0350CG0120 and UNPIN0111CG0020) or (UNPIN0032CG0130) or (UNPIN0136CG0270) or (UNPIN0111CG0020) or (UNPIN0350CG0120).
Subsystem: L-aspartate degradation II

- L-aspartate + 2-oxoglutarate <-> oxaloacetate + L-glutamate in the cytosol. L-Aspartate:2-oxoglutarate aminotransferase, encoded by (UNPIN0105CG0060) or (UNPIN0046CG0300) or (UNPIN0071CG0270) or (UNPIN0612CG0050) or (UNPIN0003CG0690) or (UNPIN0213CG0260).
Subsystem: L-aspartate biosynthesis

- L-aspartate + 2-oxoglutarate <-> oxaloacetate + L-glutamate in the cytosol. L-Aspartate:2-oxoglutarate aminotransferase, encoded by (UNPIN0105CG0060) or (UNPIN0046CG0300) or (UNPIN0071CG0270) or (UNPIN0612CG0050) or (UNPIN0003CG0690) or (UNPIN0213CG0260).
Subsystem: L-aspartate degradation I

- L-asparagine + H2O -> L-aspartate + ammonium in the cytosol. L-Asparagine amidohydrolase, encoded by (UNPIN0901CG0030) or (UNPIN0021CG0600) or (UNPIN0816CG0070) or (UNPIN2590CG0010 and UNPIN0085CG0160).
Subsystem: superpathway of L-aspartate and L-asparagine biosynthesis

- L-asparagine + H2O -> L-aspartate + ammonium in the cytosol. L-Asparagine amidohydrolase, encoded by (UNPIN0901CG0030) or (UNPIN0021CG0600) or (UNPIN0816CG0070) or (UNPIN2590CG0010 and UNPIN0085CG0160).
Subsystem: L-asparagine degradation I

- L-aspartate 4-semialdehyde + phosphate + NADP+ <-> L-aspartyl-4-phosphate + NADPH + H+ in the cytosol. L-Aspartate-4-semialdehyde:NADP+ oxidoreductase (phosphorylating), encoded by UNPIN0501CG0010.
- L-aspartate + ATP -> L-aspartyl-4-phosphate + ADP in the cytosol. ATP:L-aspartate 4-phosphotransferase, encoded by (UNPIN1303CG0010) or (UNPIN0007CG0460) or (UNPIN0090CG0480 and UNPIN0219CG0310).
Subsystem: platensimycin biosynthesis

- L-aspartate 4-semialdehyde + phosphate + NADP+ <-> L-aspartyl-4-phosphate + NADPH + H+ in the cytosol. L-Aspartate-4-semialdehyde:NADP+ oxidoreductase (phosphorylating), encoded by UNPIN0501CG0010.
- L-aspartate + ATP -> L-aspartyl-4-phosphate + ADP in the cytosol. ATP:L-aspartate 4-phosphotransferase, encoded by (UNPIN1303CG0010) or (UNPIN0007CG0460) or (UNPIN0090CG0480 and UNPIN0219CG0310).
Subsystem: spermidine biosynthesis II

- L-aspartate 4-semialdehyde + phosphate + NADP+ <-> L-aspartyl-4-phosphate + NADPH + H+ in the cytosol. L-Aspartate-4-semialdehyde:NADP+ oxidoreductase (phosphorylating), encoded by UNPIN0501CG0010.
- L-aspartate + ATP -> L-aspartyl-4-phosphate + ADP in the cytosol. ATP:L-aspartate 4-phosphotransferase, encoded by (UNPIN1303CG0010) or (UNPIN0007CG0460) or (UNPIN0090CG0480 and UNPIN0219CG0310).
Subsystem: 3-dehydroquinate biosynthesis II (archaea)

- L-aspartate 4-semialdehyde + phosphate + NADP+ <-> L-aspartyl-4-phosphate + NADPH + H+ in the cytosol. L-Aspartate-4-semialdehyde:NADP+ oxidoreductase (phosphorylating), encoded by UNPIN0501CG0010.
- L-aspartate + ATP -> L-aspartyl-4-phosphate + ADP in the cytosol. ATP:L-aspartate 4-phosphotransferase, encoded by (UNPIN1303CG0010) or (UNPIN0007CG0460) or (UNPIN0090CG0480 and UNPIN0219CG0310).
Subsystem: L-methionine biosynthesis IV

- L-aspartate 4-semialdehyde + phosphate + NADP+ <-> L-aspartyl-4-phosphate + NADPH + H+ in the cytosol. L-Aspartate-4-semialdehyde:NADP+ oxidoreductase (phosphorylating), encoded by UNPIN0501CG0010.
- L-aspartate + ATP -> L-aspartyl-4-phosphate + ADP in the cytosol. ATP:L-aspartate 4-phosphotransferase, encoded by (UNPIN1303CG0010) or (UNPIN0007CG0460) or (UNPIN0090CG0480 and UNPIN0219CG0310).
Subsystem: norspermidine biosynthesis

- L-aspartate 4-semialdehyde + phosphate + NADP+ <-> L-aspartyl-4-phosphate + NADPH + H+ in the cytosol. L-Aspartate-4-semialdehyde:NADP+ oxidoreductase (phosphorylating), encoded by UNPIN0501CG0010.
- L-aspartate + ATP -> L-aspartyl-4-phosphate + ADP in the cytosol. ATP:L-aspartate 4-phosphotransferase, encoded by (UNPIN1303CG0010) or (UNPIN0007CG0460) or (UNPIN0090CG0480 and UNPIN0219CG0310).
Subsystem: cremeomycin biosynthesis

- citrate + CoA + ATP -> oxaloacetate + acetyl-CoA + phosphate + ADP in the cytosol. ATP:citrate oxaloacetate-lyase ((pro-3S)-CH2COO- ->acetyl-CoA), encoded by (UNPIN0033CG0320) or (UNPIN0659CG0090).
Subsystem: acetyl-CoA biosynthesis III (from citrate)

- ATP [cytosol] + H2O [cytosol] + 3 H+ [cytosol] <-> ADP [cytosol] + phosphate [cytosol] + 4 H+ [extracellular]. ATP synthase (four protons for one ATP), encoded by (UNPIN0311CG0090) or (UNPIN0489CG0040) or (UNPIN1825CG0030) or (UNPIN0036CG0040) or (UNPIN0029CG0260) or (UNPIN0054CG0350) or (UNPIN1421CG0070 and UNPIN1825CG0020) or (UNPIN0521CG0020) or (UNPIN3598CG0010 and UNPIN0415CG0200) or (UNPIN0565CG0080) or (UNPIN0202CG0130) or (UNPIN0260CG0170) or (UNPIN0010CG0420) or (UNPIN0021CG0300) or (UNPIN0088CG0390) or (UNPIN0013CG0040) or (UNPIN0351CG0020) or (UNPIN0196CG0010) or (UNPIN0029CG0260 and UNPIN0036CG0040) or (UNPIN0671CG0080) or (UNPIN0187CG0210) or (UNPIN1276CG0030) or (UNPIN1528CG0060 and UNPIN2015CG0010).
Subsystem: ATP biosynthesis

- choline + an oxidized electron carrier <-> betaine aldehyde + a reduced two electron carrier in the cytosol. Choline dehydrogenase, encoded by (UNPIN1082CG0020 and UNPIN0093CG0010) or (UNPIN0031CG0550 and UNPIN0031CG0560).
- betaine aldehyde + NAD+ + H2O <-> 2 H+ + glycine betaine + NADH in the cytosol. p-cumic alcohol:NAD+ oxidoreductase, encoded by (UNPIN0266CG0050) or (UNPIN0272CG0170) or (UNPIN0266CG0050 and UNPIN0272CG0170).
Subsystem: choline degradation I

- betaine aldehyde + NAD+ + H2O <-> 2 H+ + glycine betaine + NADH in the cytosol. p-cumic alcohol:NAD+ oxidoreductase, encoded by (UNPIN0266CG0050) or (UNPIN0272CG0170) or (UNPIN0266CG0050 and UNPIN0272CG0170).
Subsystem: glycine betaine biosynthesis III (plants)

- betaine aldehyde + NAD+ + H2O <-> 2 H+ + glycine betaine + NADH in the cytosol. p-cumic alcohol:NAD+ oxidoreductase, encoded by (UNPIN0266CG0050) or (UNPIN0272CG0170) or (UNPIN0266CG0050 and UNPIN0272CG0170).
Subsystem: choline degradation IV

- choline + an oxidized electron carrier <-> betaine aldehyde + a reduced two electron carrier in the cytosol. Choline dehydrogenase, encoded by (UNPIN1082CG0020 and UNPIN0093CG0010) or (UNPIN0031CG0550 and UNPIN0031CG0560).
- betaine aldehyde + NAD+ + H2O <-> 2 H+ + glycine betaine + NADH in the cytosol. p-cumic alcohol:NAD+ oxidoreductase, encoded by (UNPIN0266CG0050) or (UNPIN0272CG0170) or (UNPIN0266CG0050 and UNPIN0272CG0170).
Subsystem: glycine betaine biosynthesis I (Gram-negative bacteria)

- betaine aldehyde + NAD+ + H2O <-> 2 H+ + glycine betaine + NADH in the cytosol. p-cumic alcohol:NAD+ oxidoreductase, encoded by (UNPIN0266CG0050) or (UNPIN0272CG0170) or (UNPIN0266CG0050 and UNPIN0272CG0170).
Subsystem: glycine betaine biosynthesis II (Gram-positive bacteria)

- H2O + 5,6-dihydrouracil <-> H+ + 3-ureidopropanoate in the cytosol. 5,6-Dihydrouracil amidohydrolase, encoded by UNPIN0150CG0160.
- 3-ureidopropanoate + H2O + 2 H+ -> β-alanine + ammonium + CO2 in the cytosol. N-Carbamoyl-beta-alanine amidohydrolase, encoded by (UNPIN0060CG0300) or (UNPIN0060CG0310).
Subsystem: uracil degradation I (reductive)

- L-isoleucine + 2-oxoglutarate <-> L-glutamate + (3S)-3-methyl-2-oxopentanoate in the cytosol. L-Isoleucine:2-oxoglutarate aminotransferase, encoded by (UNPIN0010CG0320) or (UNPIN0764CG0060 and UNPIN0338CG0040) or (UNPIN0012CG0270) or (UNPIN0764CG0060 and UNPIN1595CG0010 and UNPIN0338CG0040) or (UNPIN1595CG0010).
Subsystem: L-isoleucine degradation II

- L-isoleucine + 2-oxoglutarate <-> L-glutamate + (3S)-3-methyl-2-oxopentanoate in the cytosol. L-Isoleucine:2-oxoglutarate aminotransferase, encoded by (UNPIN0010CG0320) or (UNPIN0764CG0060 and UNPIN0338CG0040) or (UNPIN0012CG0270) or (UNPIN0764CG0060 and UNPIN1595CG0010 and UNPIN0338CG0040) or (UNPIN1595CG0010).
Subsystem: PWY-8184

- L-isoleucine + 2-oxoglutarate <-> L-glutamate + (3S)-3-methyl-2-oxopentanoate in the cytosol. L-Isoleucine:2-oxoglutarate aminotransferase, encoded by (UNPIN0010CG0320) or (UNPIN0764CG0060 and UNPIN0338CG0040) or (UNPIN0012CG0270) or (UNPIN0764CG0060 and UNPIN1595CG0010 and UNPIN0338CG0040) or (UNPIN1595CG0010).
- ATP + 2-methylbutanoate + CoA -> diphosphate + AMP + (2S)-2-methylbutanoyl-CoA in the cytosol. RXN-18448, encoded by UNPIN1365CG0040.
Subsystem: L-isoleucine biosynthesis V

- L-leucine + 2-oxoglutarate <-> L-glutamate + 4-methyl-2-oxopentanoate in the cytosol. L-Leucine:2-oxoglutarate aminotransferase, encoded by (UNPIN0012CG0270) or (UNPIN0764CG0060 and UNPIN0338CG0040) or (UNPIN0010CG0320) or (UNPIN0764CG0060 and UNPIN1595CG0010 and UNPIN0338CG0040) or (UNPIN1595CG0010).
Subsystem: L-leucine degradation IV (Stickland reaction)

- L-leucine + 2-oxoglutarate <-> L-glutamate + 4-methyl-2-oxopentanoate in the cytosol. L-Leucine:2-oxoglutarate aminotransferase, encoded by (UNPIN0012CG0270) or (UNPIN0764CG0060 and UNPIN0338CG0040) or (UNPIN0010CG0320) or (UNPIN0764CG0060 and UNPIN1595CG0010 and UNPIN0338CG0040) or (UNPIN1595CG0010).
Subsystem: L-leucine degradation V (oxidative Stickland reaction)

- L-leucine + 2-oxoglutarate <-> L-glutamate + 4-methyl-2-oxopentanoate in the cytosol. L-Leucine:2-oxoglutarate aminotransferase, encoded by (UNPIN0012CG0270) or (UNPIN0764CG0060 and UNPIN0338CG0040) or (UNPIN0010CG0320) or (UNPIN0764CG0060 and UNPIN1595CG0010 and UNPIN0338CG0040) or (UNPIN1595CG0010).
Subsystem: L-leucine degradation III

- L-valine + 2-oxoglutarate <-> L-glutamate + 3-methyl-2-oxobutanoate in the cytosol. L-Valine:2-oxoglutarate aminotransferase, encoded by (UNPIN0012CG0270) or (UNPIN0764CG0060 and UNPIN0338CG0040) or (UNPIN0010CG0320) or (UNPIN1595CG0010) or (UNPIN0764CG0060 and UNPIN1595CG0010 and UNPIN0338CG0040).
Subsystem: L-valine degradation III (oxidative Stickland reaction)

- L-valine + 2-oxoglutarate <-> L-glutamate + 3-methyl-2-oxobutanoate in the cytosol. L-Valine:2-oxoglutarate aminotransferase, encoded by (UNPIN0012CG0270) or (UNPIN0764CG0060 and UNPIN0338CG0040) or (UNPIN0010CG0320) or (UNPIN1595CG0010) or (UNPIN0764CG0060 and UNPIN1595CG0010 and UNPIN0338CG0040).
Subsystem: L-valine degradation II

- L-valine + 2-oxoglutarate <-> L-glutamate + 3-methyl-2-oxobutanoate in the cytosol. L-Valine:2-oxoglutarate aminotransferase, encoded by (UNPIN0012CG0270) or (UNPIN0764CG0060 and UNPIN0338CG0040) or (UNPIN0010CG0320) or (UNPIN1595CG0010) or (UNPIN0764CG0060 and UNPIN1595CG0010 and UNPIN0338CG0040).
Subsystem: L-alanine biosynthesis I

- cis-dienelactone + H2O -> 2-maleylacetate + H+ in the cytosol. 4-Carboxymethylenebut-2-en-4-olide lactonohydrolase, encoded by (UNPIN0180CG0060 and UNPIN1844CG0030 and UNPIN1844CG0010 and UNPIN1844CG0020 and UNPIN0180CG0070) or (UNPIN0080CG0050) or (UNPIN0509CG0060).
Subsystem: 3-chlorocatechol degradation II (ortho)

- cis-dienelactone + H2O -> 2-maleylacetate + H+ in the cytosol. 4-Carboxymethylenebut-2-en-4-olide lactonohydrolase, encoded by (UNPIN0180CG0060 and UNPIN1844CG0030 and UNPIN1844CG0010 and UNPIN1844CG0020 and UNPIN0180CG0070) or (UNPIN0080CG0050) or (UNPIN0509CG0060).
Subsystem: 4-chlorocatechol degradation

- β-alanine + L-histidine + ATP -> H+ + carnosine + ADP + phosphate in the cytosol. L-histidine:beta-alanine ligase (ADP-forming), encoded by (UNPIN0010CG0300) or (UNPIN0050CG0490) or (UNPIN2678CG0030 and UNPIN0050CG0490) or (UNPIN2678CG0030 and UNPIN0050CG0490 and UNPIN0013CG0580).
Subsystem: carnosine biosynthesis

- 2 hydrogen peroxide -> 2 H2O + dioxygen in the cytosol. hydrogen-peroxide:hydrogen-peroxide oxidoreductase, encoded by (UNPIN0113CG0160 and UNPIN0612CG0060) or (UNPIN0051CG0310) or (UNPIN0113CG0160) or (UNPIN0626CG0010) or (UNPIN0612CG0060) or (UNPIN0366CG0010 and UNPIN0066CG0210).
- 2 superoxide + 2 H+ -> hydrogen peroxide + dioxygen in the cytosol. Superoxide:superoxide oxidoreductase, encoded by (UNPIN0035CG0160) or (UNPIN0024CG0370 and UNPIN0024CG0430 and UNPIN0001CG1490 and UNPIN0024CG0450) or (UNPIN0194CG0230) or (UNPIN0262CG0090) or (UNPIN0263CG0190) or (UNPIN0024CG0430 and UNPIN0024CG0450) or (UNPIN0024CG0370) or (UNPIN0001CG1490) or (UNPIN0009CG0770) or (UNPIN0024CG0370 and UNPIN0024CG0430 and UNPIN0024CG0450).
Subsystem: superoxide radicals degradation

- 2 hydrogen peroxide -> 2 H2O + dioxygen in the cytosol. hydrogen-peroxide:hydrogen-peroxide oxidoreductase, encoded by (UNPIN0113CG0160 and UNPIN0612CG0060) or (UNPIN0051CG0310) or (UNPIN0113CG0160) or (UNPIN0626CG0010) or (UNPIN0612CG0060) or (UNPIN0366CG0010 and UNPIN0066CG0210).
Subsystem: methanol oxidation to formaldehyde IV

- CTP + a phosphatidate + H+ -> a CDP-diacylglycerol + diphosphate in the cytosol. CDP diglyceride pyrophosphorylase, encoded by (UNPIN0057CG0250) or (UNPIN0260CG0050) or (UNPIN0847CG0010) or (UNPIN0080CG0150) or (UNPIN0615CG0050) or (UNPIN0076CG0210 and UNPIN0353CG0030) or (UNPIN0280CG0080) or (UNPIN0279CG0180).
Subsystem: CDP-diacylglycerol biosynthesis II

- CTP + a phosphatidate + H+ -> a CDP-diacylglycerol + diphosphate in the cytosol. CDP diglyceride pyrophosphorylase, encoded by (UNPIN0057CG0250) or (UNPIN0260CG0050) or (UNPIN0847CG0010) or (UNPIN0080CG0150) or (UNPIN0615CG0050) or (UNPIN0076CG0210 and UNPIN0353CG0030) or (UNPIN0280CG0080) or (UNPIN0279CG0180).
Subsystem: CDP-diacylglycerol biosynthesis III

- ATP + CMP <-> ADP + CDP in the cytosol. ATP:CMP phosphotransferase, encoded by (UNPIN0296CG0160) or (UNPIN0188CG0270) or (UNPIN0848CG0030 and UNPIN0159CG0240) or (UNPIN0007CG0140) or (UNPIN0002CG0710) or (UNPIN0188CG0270 and UNPIN0007CG0140) or (UNPIN0779CG0040).
- ATP + CDP -> ADP + CTP in the cytosol. ATP:nucleoside-diphosphate phosphatransferase, encoded by (UNPIN0188CG0270 and UNPIN0007CG0140) or (UNPIN0043CG0060) or (UNPIN0098CG0240) or (UNPIN1489CG0030 and UNPIN1254CG0010 and UNPIN0032CG0280 and UNPIN0025CG0280 and UNPIN0675CG0070) or (UNPIN0001CG0490) or (UNPIN0006CG0570) or (UNPIN0029CG0330) or (UNPIN0675CG0070 and UNPIN1254CG0010) or (UNPIN1599CG0050) or (UNPIN0497CG0040 and UNPIN2367CG0020) or (UNPIN0006CG0570 and UNPIN0497CG0040 and UNPIN2367CG0020) or (UNPIN0025CG0280) or (UNPIN1254CG0010) or (UNPIN0007CG0140) or (UNPIN0188CG0270) or (UNPIN0675CG0070) or (UNPIN1489CG0030) or (UNPIN0002CG0710) or (UNPIN0848CG0030 and UNPIN0159CG0240) or (UNPIN2265CG0010) or (UNPIN1599CG0040).
Subsystem: CMP phosphorylation

- UDP-α-D-glucose + cellulose -> cellulose + UDP in the cytosol. CELLULOSE-SYNTHASE-UDP-FORMING-RXN, encoded by (UNPIN0357CG0060) or (UNPIN0357CG0080) or (UNPIN1263CG0010 and UNPIN0357CG0060) or (UNPIN0188CG0130) or (UNPIN0028CG0020 and UNPIN0028CG0010 and UNPIN0546CG0080) or (UNPIN1539CG0010 and UNPIN0546CG0070) or (UNPIN0052CG0470) or (UNPIN0254CG0070) or (UNPIN1539CG0010) or (UNPIN0028CG0020 and UNPIN0546CG0080 and UNPIN0028CG0010 and UNPIN1539CG0010 and UNPIN0546CG0070) or (UNPIN0006CG0720) or (UNPIN0064CG0100) or (UNPIN1263CG0010 and UNPIN0028CG0020 and UNPIN0546CG0080 and UNPIN0254CG0070 and UNPIN0357CG0080 and UNPIN0028CG0010 and UNPIN0357CG0060 and UNPIN1539CG0010 and UNPIN0546CG0070) or (UNPIN0357CG0070).
Subsystem: cellulose biosynthesis

- H2O + choline sulfate -> H+ + sulfate + choline in the cytosol. Choline sulfate sulfohydrolase, encoded by UNPIN0148CG0160 and UNPIN0793CG0070.
Subsystem: choline-O-sulfate degradation

- chorismate <-> prephenate in the cytosol. Chorismate pyruvatemutase, encoded by UNPIN0118CG0190.
Subsystem: bacilysin biosynthesis

- chorismate <-> prephenate in the cytosol. Chorismate pyruvatemutase, encoded by UNPIN0118CG0190.
Subsystem: salinosporamide A biosynthesis

- a citryl-holo [citrate lyase acyl-carrier protein] -> oxaloacetate + an acetyl-holo [citrate lyase acyl-carrier protein] + H+ in the cytosol. (3S)-citryl-CoA oxaloacetate-lyase, encoded by UNPIN0524CG0170.
Subsystem: citrate degradation

- creatine + ATP <-> H+ + Nω-phosphocreatine + ADP in the cytosol. ATP:creatine N-phosphotransferase, encoded by (UNPIN1481CG0020 and UNPIN2535CG0010) or (UNPIN0002CG1040) or (UNPIN2352CG0020 and UNPIN1795CG0020) or (UNPIN2352CG0020 and UNPIN1481CG0020 and UNPIN1795CG0020 and UNPIN2535CG0010).
Subsystem: creatine-phosphate biosynthesis

- (3S)-2,3-epoxy-2,3-dihydrosqualene -> cycloartenol in the cytosol. (S)-2,3-Epoxysqualene mutase (cyclizing, cycloartenol-forming), encoded by predicted_S_latissima_F_contig3244_9831_1_vs_LG27.
Subsystem: PWY-8028

- (3S)-2,3-epoxy-2,3-dihydrosqualene -> cycloartenol in the cytosol. (S)-2,3-Epoxysqualene mutase (cyclizing, cycloartenol-forming), encoded by predicted_S_latissima_F_contig3244_9831_1_vs_LG27.
Subsystem: mangrove triterpenoid biosynthesis

- L-serine + L-homocysteine <-> L-cystathionine + H2O in the cytosol. CYSTATHIONINE-BETA-SYNTHASE-RXN, encoded by predicted_P_lacustris_contig1475_3240_1_vs_LG16.
- L-cystathionine + H2O -> L-cysteine + 2-oxobutanoate + ammonium in the cytosol. cystathionine gamma-lyase, encoded by (UNPIN0068CG0130) or (UNPIN1796CG0010 and UNPIN0139CG0090) or (UNPIN0253CG0040) or (UNPIN0008CG0340).
Subsystem: L-cysteine biosynthesis III (from L-homocysteine)

- dioxygen + L-cysteine -> H+ + 3-sulfino-L-alanine in the cytosol. L-Cysteine:oxygen oxidoreductase, encoded by (UNPIN0018CG0340) or (UNPIN0321CG0080).
Subsystem: L-cysteine degradation I

- cytosine + H2O + H+ -> uracil + ammonium in the cytosol. Cytosine aminohydrolase, encoded by UNPIN1578CG0020 and UNPIN0506CG0100 and UNPIN0113CG0100.
Subsystem: pyrimidine ribonucleosides salvage III

- cytosine + H2O + H+ -> uracil + ammonium in the cytosol. Cytosine aminohydrolase, encoded by UNPIN1578CG0020 and UNPIN0506CG0100 and UNPIN0113CG0100.
Subsystem: pyrimidine nucleobases salvage II

- H+ + H2O + 2'-deoxycytidine -> 2'-deoxyuridine + ammonium in the cytosol. Deoxycytidine aminohydrolase, encoded by (UNPIN0217CG0160 and UNPIN0217CG0150) or (UNPIN0217CG0170 and UNPIN0217CG0160 and UNPIN0025CG0370 and UNPIN0217CG0150) or (UNPIN0217CG0170 and UNPIN0217CG0160 and UNPIN0217CG0150) or (UNPIN1512CG0050 and UNPIN1179CG0020 and UNPIN1685CG0040).
- a 5,10-methylenetetrahydrofolate + dUMP -> dTMP + a 7,8-dihydrofolate in the cytosol. 5,10-Methylenetetrahydrofolate:dUMP C-methyltransferase, encoded by (UNPIN0043CG0430) or (UNPIN0419CG0040) or (UNPIN0166CG0090) or (UNPIN0056CG0280) or (UNPIN0704CG0040).
Subsystem: pyrimidine deoxyribonucleosides salvage

- H+ + H2O + 2'-deoxycytidine -> 2'-deoxyuridine + ammonium in the cytosol. Deoxycytidine aminohydrolase, encoded by (UNPIN0217CG0160 and UNPIN0217CG0150) or (UNPIN0217CG0170 and UNPIN0217CG0160 and UNPIN0025CG0370 and UNPIN0217CG0150) or (UNPIN0217CG0170 and UNPIN0217CG0160 and UNPIN0217CG0150) or (UNPIN1512CG0050 and UNPIN1179CG0020 and UNPIN1685CG0040).
- 2'-deoxyuridine + phosphate <-> 2-deoxy-α-D-ribose 1-phosphate + uracil in the cytosol. deoxyuridine:orthophosphate 2-deoxy-D-ribosyltransferase, encoded by UNPIN0246CG0010.
Subsystem: pyrimidine deoxyribonucleosides degradation

- H2O + cytidine + H+ -> uridine + ammonium in the cytosol. Cytidine aminohydrolase, encoded by (UNPIN0217CG0160 and UNPIN0217CG0150) or (UNPIN0217CG0170 and UNPIN0217CG0160 and UNPIN0025CG0370 and UNPIN0217CG0150) or (UNPIN0217CG0170 and UNPIN0217CG0160 and UNPIN0217CG0150) or (UNPIN1512CG0050 and UNPIN1179CG0020 and UNPIN1685CG0040).
Subsystem: pyrimidine ribonucleosides salvage II

- H2O + cytidine + H+ -> uridine + ammonium in the cytosol. Cytidine aminohydrolase, encoded by (UNPIN0217CG0160 and UNPIN0217CG0150) or (UNPIN0217CG0170 and UNPIN0217CG0160 and UNPIN0025CG0370 and UNPIN0217CG0150) or (UNPIN0217CG0170 and UNPIN0217CG0160 and UNPIN0217CG0150) or (UNPIN1512CG0050 and UNPIN1179CG0020 and UNPIN1685CG0040).
- phosphate + uridine <-> α-D-ribose-1-phosphate + uracil in the cytosol. Uridine:orthophosphate ribosyltransferase, encoded by UNPIN0246CG0010.
Subsystem: pyrimidine ribonucleosides degradation

- 8 H+ [cytosol] + dioxygen [cytosol] + 4 a reduced c-type cytochrome [extracellular] -> 4 H+ [extracellular] + 2 H2O [cytosol] + 4 an oxidized c-type cytochrome [extracellular]. cytochrome-c oxidase, encoded by (UNPIN0011CG0360) or (UNPIN1947CG0010) or (UNPIN0180CG0420).
Subsystem: arsenite oxidation I (respiratory)

- 8 H+ [cytosol] + dioxygen [cytosol] + 4 a reduced c-type cytochrome [extracellular] -> 4 H+ [extracellular] + 2 H2O [cytosol] + 4 an oxidized c-type cytochrome [extracellular]. cytochrome-c oxidase, encoded by (UNPIN0011CG0360) or (UNPIN1947CG0010) or (UNPIN0180CG0420).
Subsystem: arsenite to oxygen electron transfer (via azurin)

- (R)-lactaldehyde + NAD+ <-> NADH + methylglyoxal + H+ in the cytosol. (R)-Lactaldehyde:NAD+ oxidoreductase, encoded by UNPIN2591CG0010 and UNPIN1120CG0040 and UNPIN2893CG0010 and UNPIN2812CG0010 and UNPIN0460CG0010.
- (R)-lactate + 2 an oxidized c-type cytochrome -> pyruvate + 2 a reduced c-type cytochrome + 2 H+ in the cytosol. D-lactate dehydrogenase (cytochrome), encoded by (UNPIN0280CG0030) or (UNPIN0657CG0050) or (UNPIN0384CG0090) or (UNPIN0718CG0090 and UNPIN0312CG0220).
Subsystem: methylglyoxal degradation VI

- 2-deoxy-α-D-ribose 1-phosphate <-> 2-deoxy-D-ribose 5-phosphate in the cytosol. D-deoxyribose 1,5-phosphomutase, encoded by UNPIN0767CG0040.
Subsystem: 2'-deoxy-alpha-D-ribose 1-phosphate degradation

- D-ribulose + ATP -> H+ + ADP + D-ribulose 5-phosphate in the cytosol. D-ribulokinase, encoded by UNPIN0013CG0530.
Subsystem: D-arabinose degradation II

- D-ribulose + ATP -> H+ + ADP + D-ribulose 5-phosphate in the cytosol. D-ribulokinase, encoded by UNPIN0013CG0530.
Subsystem: D-arabinose degradation V

- ribitol + NAD+ <-> D-ribulose + NADH + H+ in the cytosol. Ribitol:NAD+ 2-oxidoreductase, encoded by UNPIN0106CG0030.
- D-ribulose + ATP -> H+ + ADP + D-ribulose 5-phosphate in the cytosol. D-ribulokinase, encoded by UNPIN0013CG0530.
Subsystem: ribitol degradation

- xylitol + NAD+ <-> D-xylulose + NADH + H+ in the cytosol. Xylitol:NAD+ 2-oxidoreductase (D-xylulose-forming), encoded by UNPIN1989CG0020 and UNPIN2901CG0010 and UNPIN0018CG0160.
- D-xylulose + ATP -> H+ + D-xylulose 5-phosphate + ADP in the cytosol. ATP:D-xylulose 5-phosphotransferase, encoded by (UNPIN3587CG0010 and UNPIN0484CG0120) or (UNPIN1282CG0040 and UNPIN1549CG0030) or (UNPIN0028CG0170 and UNPIN0028CG0180).
Subsystem: xylitol degradation